Glycine cleavage in Parashewanella tropica MEBiC05444

Genome GCF_004358445.1 (Gammaproteobacteria); 5 of 5 orthologous groups present.

- GcvP1, Glycine cleavage system protein P (pyridoxal-binding), N-terminal domain (COG0403; EC 1.4.4.2): E2H97_RS04970 (WP_133406117.1, 960 aa)
  N(6)-[(R)-lipoyl]-L-lysyl-[glycine-cleavage complex H protein] + glycine + H(+) = N(6)-[(R)-S(8)-aminomethyldihydrolipoyl]-L-lysyl-[glycine-cleavage complex H protein] + CO2
- GcvP2, Glycine cleavage system protein P (pyridoxal-binding), C-terminal domain (COG1003; EC 1.4.4.2): E2H97_RS04970 (WP_133406117.1, 960 aa)
  N(6)-[(R)-lipoyl]-L-lysyl-[glycine-cleavage complex H protein] + glycine + H(+) = N(6)-[(R)-S(8)-aminomethyldihydrolipoyl]-L-lysyl-[glycine-cleavage complex H protein] + CO2
- GcvT, Glycine cleavage system protein T (aminomethyltransferase) (COG0404; EC 2.1.2.10): E2H97_RS04980 (WP_133406119.1, 364 aa)
  N(6)-[(R)-S(8)-aminomethyldihydrolipoyl]-L-lysyl-[protein] + (6S)-5,6,7,8-tetrahydrofolate = N(6)-[(R)-dihydrolipoyl]-L-lysyl-[protein] + (6R)-5,10-methylene-5,6,7,8-tetrahydrofolate + NH4(+)
- GcvH, Glycine cleavage system protein H (lipoate-binding) (COG0509): E2H97_RS04975 (WP_133406118.1, 129 aa)
- Lpd, Dihydrolipoyl dehydrogenase (COG1249; EC 1.8.1.4): E2H97_RS17510 (WP_133408327.1, 473 aa), E2H97_RS18270 (WP_133408446.1, 451 aa)
  N(6)-[(R)-dihydrolipoyl]-L-lysyl-[protein] + NAD(+) = N(6)-[(R)-lipoyl]-L-lysyl-[protein] + NADH + H(+)
